Biotin biosynthesis in Pseudopuniceibacterium antarcticum HQ09

Genome GCF_014899185.1 (Alphaproteobacteria); 5 of 8 orthologous groups present.

- UbiE, Ubiquinone/menaquinone biosynthesis C-methylase UbiE/MenG (COG2226): F3W81_RS04595 (WP_193082474.1, 336 aa), F3W81_RS09130 (WP_193083277.1, 215 aa), F3W81_RS09135 (WP_193083278.1, 1085 aa), F3W81_RS14385 (WP_193079816.1, 247 aa), F3W81_RS18775 (WP_193080967.1, 227 aa)
- CypX, Cytochrome P450 (COG2124; EC 1.14.14.46): F3W81_RS04165 (WP_193082402.1, 468 aa), F3W81_RS06980 (WP_193082897.1, 394 aa), F3W81_RS19530 (WP_193081173.1, 460 aa)
- BioF, 7-keto-8-aminopelargonate synthetase (COG0156; EC 2.3.1.47): F3W81_RS05755 (WP_193082685.1, 407 aa)
- BioA, Adenosylmethionine-8-amino-7-oxononanoate aminotransferase (COG0161; EC 2.6.1.62): F3W81_RS04295 (WP_193082425.1, 456 aa), F3W81_RS10880 (WP_193079191.1, 460 aa), F3W81_RS15545 (WP_193080064.1, 459 aa), F3W81_RS15780 (WP_193080131.1, 461 aa), F3W81_RS16620 (WP_193080359.1, 463 aa)
- BirA2, Biotin-protein ligase (COG0340; EC 6.3.4.15): F3W81_RS07225 (WP_193082942.1, 251 aa)
Not found in this genome: BioW (COG1424), BioD (COG0132), BioB (COG0502)
